MapMan bin: Chromatin organisation > DNA methylation > RNA-directed DNA methylation (RdDM) pathway > DNA methylation accessory complex (DDR) > component DRD1
Species: Musa acuminata
Database: MapMan bin assignment (PLAZA 5.0)
Identifier: 12.5.1.14.1
Parent bin: Chromatin organisation > DNA methylation > RNA-directed DNA methylation (RdDM) pathway > DNA methylation accessory complex (DDR)

Genes assigned to this bin (1):
- Ma06_g06110
